Pathway: Monobactam biosynthesis - Staphylococcus lugdunensis HKU09-01
KEGG pathway slg00261
Organism: Staphylococcus lugdunensis HKU09-01 (Prokaryotes > Bacteria > Bacilli > Staphylococcus)
Projected from a reference pathway through KEGG orthologs, so not all of it need apply to this organism.
Class: Metabolism > Biosynthesis of other secondary metabolites

[Reactions]
* L-Aspartate => 4-Phospho-L-aspartate. ATP + L-Aspartate <=> ADP + 4-Phospho-L-aspartate (R00480, EC 2.7.2.4). Catalysed by aspartate kinase: SLGD_01486, SLGD_01571.
* Sulfate => Adenylyl sulfate. ATP + Sulfate <=> Diphosphate + Adenylyl sulfate (R00529, EC 2.7.7.4). Catalysed by sulfate adenylyltransferase: SLGD_00361.
* Pyruvate + L-Aspartate 4-semialdehyde => (2S,4S)-4-Hydroxy-2,3,4,5-tetrahydrodipicolinate. L-Aspartate 4-semialdehyde + Pyruvate <=> (2S,4S)-4-Hydroxy-2,3,4,5-tetrahydrodipicolinate + H2O (R10147, EC 4.3.3.7). Catalysed by 4-hydroxy-tetrahydrodipicolinate synthase: SLGD_01488.
* (2S,4S)-4-Hydroxy-2,3,4,5-tetrahydrodipicolinate => 2,3,4,5-Tetrahydrodipicolinate. 2,3,4,5-Tetrahydrodipicolinate + NAD+ + H2O <=> (2S,4S)-4-Hydroxy-2,3,4,5-tetrahydrodipicolinate + NADH + H+ (R04198, EC 1.17.1.8). Catalysed by 4-hydroxy-tetrahydrodipicolinate reductase: SLGD_01489.
* (2S,4S)-4-Hydroxy-2,3,4,5-tetrahydrodipicolinate => 2,3,4,5-Tetrahydrodipicolinate. 2,3,4,5-Tetrahydrodipicolinate + NADP+ + H2O <=> (2S,4S)-4-Hydroxy-2,3,4,5-tetrahydrodipicolinate + NADPH + H+ (R04199, EC 1.17.1.8). Catalysed by 4-hydroxy-tetrahydrodipicolinate reductase: SLGD_01489.

[Other genes on the map]
* SLGD_01487: Aspartate-semialdehyde dehydrogenase [K00133; EC 1.2.1.11]
